Organism: Drosophila navojoa. Proteins placed by automatic annotation (unreviewed entries).

Member: 3-hydroxyacyl-[acyl-carrier-protein] dehydratase (EC 4.2.1.59); 3-oxoacyl-[acyl-carrier-protein] reductase (EC 1.1.1.100); beta-ketoacyl-[acyl-carrier-protein] synthase I (EC 2.3.1.41); enoyl-[acyl-carrier-protein] reductase (NADPH, Re-specific) (EC 1.3.1.39); enoyl-[acyl-carrier-protein] reductase (EC 1.3.1.104); oleoyl-[acyl-carrier-protein] hydrolase (EC 3.1.2.14); [acyl-carrier-protein] S-acetyltransferase (EC 2.3.1.38). Genes: AWZ03_007754 (A0A484BAT1)
  a (3R)-hydroxyacyl-[ACP] = a (2E)-enoyl-[ACP] + H2O [RHEA:13097]
  (3R)-hydroxydecanoyl-[ACP] = (2E)-decenoyl-[ACP] + H2O [RHEA:41860]
  a (3R)-hydroxyacyl-[ACP] + NADP(+) = a 3-oxoacyl-[ACP] + NADPH + H(+) [RHEA:17397]
  a fatty acyl-[ACP] + malonyl-[ACP] + H(+) = a 3-oxoacyl-[ACP] + holo-[ACP] + CO2 [RHEA:22836]
  hexanoyl-[ACP] + malonyl-[ACP] + H(+) = 3-oxooctanoyl-[ACP] + holo-[ACP] + CO2 [RHEA:41836]
  decanoyl-[ACP] + malonyl-[ACP] + H(+) = 3-oxododecanoyl-[ACP] + holo-[ACP] + CO2 [RHEA:41868]
  tetradecanoyl-[ACP] + malonyl-[ACP] + H(+) = 3-oxohexadecanoyl-[ACP] + holo-[ACP] + CO2 [RHEA:41900]
  dodecanoyl-[ACP] + malonyl-[ACP] + H(+) = 3-oxotetradecanoyl-[ACP] + holo-[ACP] + CO2 [RHEA:41884]
  octanoyl-[ACP] + malonyl-[ACP] + H(+) = 3-oxodecanoyl-[ACP] + holo-[ACP] + CO2 [RHEA:41852]
  butanoyl-[ACP] + malonyl-[ACP] + H(+) = 3-oxohexanoyl-[ACP] + holo-[ACP] + CO2 [RHEA:41820]
  a 2,3-saturated acyl-[ACP] + NADP(+) = a (2E)-enoyl-[ACP] + NADPH + H(+) [RHEA:22564]
  (3R)-hydroxyhexadecanoyl-[ACP] = (2E)-hexadecenoyl-[ACP] + H2O [RHEA:41908]
  3-oxohexanoyl-[ACP] + NADPH + H(+) = (3R)-hydroxyhexanoyl-[ACP] + NADP(+) [RHEA:41824]
  hexadecanoyl-[ACP] + malonyl-[ACP] + H(+) = 3-oxooctadecanoyl-[ACP] + holo-[ACP] + CO2 [RHEA:41916]
  (3R)-hydroxybutanoyl-[ACP] = (2E)-butenoyl-[ACP] + H2O [RHEA:41808]
  3-oxooctanoyl-[ACP] + NADPH + H(+) = (3R)-hydroxyoctanoyl-[ACP] + NADP(+) [RHEA:41840]
  (3R)-hydroxytetradecanoyl-[ACP] = (2E)-tetradecenoyl-[ACP] + H2O [RHEA:41892]
  (3R)-hydroxyhexanoyl-[ACP] = (2E)-hexenoyl-[ACP] + H2O [RHEA:41828]
  3-oxodecanoyl-[ACP] + NADPH + H(+) = (3R)-hydroxydecanoyl-[ACP] + NADP(+) [RHEA:41856]
  3-oxobutanoyl-[ACP] + NADPH + H(+) = (3R)-hydroxybutanoyl-[ACP] + NADP(+) [RHEA:41804]
  (3R)-hydroxyoctanoyl-[ACP] = (2E)-octenoyl-[ACP] + H2O [RHEA:41844]
  3-oxohexadecanoyl-[ACP] + NADPH + H(+) = (3R)-hydroxyhexadecanoyl-[ACP] + NADP(+) [RHEA:41904]
  (3R)-hydroxydodecanoyl-[ACP] = (2E)-dodecenoyl-[ACP] + H2O [RHEA:41876]
  (2E)-butenoyl-[ACP] + NADPH + H(+) = butanoyl-[ACP] + NADP(+) [RHEA:41812]
  (2E)-hexenoyl-[ACP] + NADPH + H(+) = hexanoyl-[ACP] + NADP(+) [RHEA:41832]
  (2E)-hexadecenoyl-[ACP] + NADPH + H(+) = hexadecanoyl-[ACP] + NADP(+) [RHEA:41912]
  hexadecanoyl-[ACP] + H2O = hexadecanoate + holo-[ACP] + H(+) [RHEA:41932]
  (2E)-tetradecenoyl-[ACP] + NADPH + H(+) = tetradecanoyl-[ACP] + NADP(+) [RHEA:41896]
  holo-[ACP] + acetyl-CoA = acetyl-[ACP] + CoA [RHEA:41788]
  3-oxooctadecanoyl-[ACP] + NADPH + H(+) = (3R)-hydroxyoctadecanoyl-[ACP] + NADP(+) [RHEA:41920]
  acetyl-[ACP] + malonyl-[ACP] + H(+) = 3-oxobutanoyl-[ACP] + holo-[ACP] + CO2 [RHEA:41800]
  3-oxotetradecanoyl-[ACP] + NADPH + H(+) = (3R)-hydroxytetradecanoyl-[ACP] + NADP(+) [RHEA:41888]
  (2E)-decenoyl-[ACP] + NADPH + H(+) = decanoyl-[ACP] + NADP(+) [RHEA:41864]
  (2E)-dodecenoyl-[ACP] + NADPH + H(+) = dodecanoyl-[ACP] + NADP(+) [RHEA:41880]
  tetradecanoyl-[ACP] + H2O = tetradecanoate + holo-[ACP] + H(+) [RHEA:30123]
  3-oxododecanoyl-[ACP] + NADPH + H(+) = (3R)-hydroxydodecanoyl-[ACP] + NADP(+) [RHEA:41872]
  (2E)-octenoyl-[ACP] + NADPH + H(+) = octanoyl-[ACP] + NADP(+) [RHEA:41848]
  (3R)-hydroxyoctadecanoyl-[ACP] = (2E)-octadecenoyl-[ACP] + H2O [RHEA:41924]
  (2E)-octadecenoyl-[ACP] + NADPH + H(+) = octadecanoyl-[ACP] + NADP(+) [RHEA:41928]
Member: 3-hydroxyacyl-[acyl-carrier-protein] dehydratase (EC 4.2.1.59); 3-oxoacyl-[acyl-carrier-protein] reductase (EC 1.1.1.100); beta-ketoacyl-[acyl-carrier-protein] synthase I (EC 2.3.1.41); enoyl-[acyl-carrier-protein] reductase (NADPH, Re-specific) (EC 1.3.1.39); enoyl-[acyl-carrier-protein] reductase (EC 1.3.1.104); oleoyl-[acyl-carrier-protein] hydrolase (EC 3.1.2.14); [acyl-carrier-protein] S-acetyltransferase (EC 2.3.1.38). Genes: AWZ03_006185 (A0A484BF31)
  a (3R)-hydroxyacyl-[ACP] = a (2E)-enoyl-[ACP] + H2O [RHEA:13097]
  (3R)-hydroxydecanoyl-[ACP] = (2E)-decenoyl-[ACP] + H2O [RHEA:41860]
  a (3R)-hydroxyacyl-[ACP] + NADP(+) = a 3-oxoacyl-[ACP] + NADPH + H(+) [RHEA:17397]
  a fatty acyl-[ACP] + malonyl-[ACP] + H(+) = a 3-oxoacyl-[ACP] + holo-[ACP] + CO2 [RHEA:22836]
  decanoyl-[ACP] + malonyl-[ACP] + H(+) = 3-oxododecanoyl-[ACP] + holo-[ACP] + CO2 [RHEA:41868]
  tetradecanoyl-[ACP] + malonyl-[ACP] + H(+) = 3-oxohexadecanoyl-[ACP] + holo-[ACP] + CO2 [RHEA:41900]
  hexanoyl-[ACP] + malonyl-[ACP] + H(+) = 3-oxooctanoyl-[ACP] + holo-[ACP] + CO2 [RHEA:41836]
  octanoyl-[ACP] + malonyl-[ACP] + H(+) = 3-oxodecanoyl-[ACP] + holo-[ACP] + CO2 [RHEA:41852]
  dodecanoyl-[ACP] + malonyl-[ACP] + H(+) = 3-oxotetradecanoyl-[ACP] + holo-[ACP] + CO2 [RHEA:41884]
  butanoyl-[ACP] + malonyl-[ACP] + H(+) = 3-oxohexanoyl-[ACP] + holo-[ACP] + CO2 [RHEA:41820]
  a 2,3-saturated acyl-[ACP] + NADP(+) = a (2E)-enoyl-[ACP] + NADPH + H(+) [RHEA:22564]
  (3R)-hydroxyhexadecanoyl-[ACP] = (2E)-hexadecenoyl-[ACP] + H2O [RHEA:41908]
  (3R)-hydroxyhexanoyl-[ACP] = (2E)-hexenoyl-[ACP] + H2O [RHEA:41828]
  3-oxodecanoyl-[ACP] + NADPH + H(+) = (3R)-hydroxydecanoyl-[ACP] + NADP(+) [RHEA:41856]
  (3R)-hydroxybutanoyl-[ACP] = (2E)-butenoyl-[ACP] + H2O [RHEA:41808]
  (3R)-hydroxytetradecanoyl-[ACP] = (2E)-tetradecenoyl-[ACP] + H2O [RHEA:41892]
  3-oxooctanoyl-[ACP] + NADPH + H(+) = (3R)-hydroxyoctanoyl-[ACP] + NADP(+) [RHEA:41840]
  3-oxobutanoyl-[ACP] + NADPH + H(+) = (3R)-hydroxybutanoyl-[ACP] + NADP(+) [RHEA:41804]
  3-oxohexanoyl-[ACP] + NADPH + H(+) = (3R)-hydroxyhexanoyl-[ACP] + NADP(+) [RHEA:41824]
  hexadecanoyl-[ACP] + malonyl-[ACP] + H(+) = 3-oxooctadecanoyl-[ACP] + holo-[ACP] + CO2 [RHEA:41916]
  (2E)-butenoyl-[ACP] + NADPH + H(+) = butanoyl-[ACP] + NADP(+) [RHEA:41812]
  3-oxohexadecanoyl-[ACP] + NADPH + H(+) = (3R)-hydroxyhexadecanoyl-[ACP] + NADP(+) [RHEA:41904]
  (3R)-hydroxydodecanoyl-[ACP] = (2E)-dodecenoyl-[ACP] + H2O [RHEA:41876]
  (3R)-hydroxyoctanoyl-[ACP] = (2E)-octenoyl-[ACP] + H2O [RHEA:41844]
  3-oxooctadecanoyl-[ACP] + NADPH + H(+) = (3R)-hydroxyoctadecanoyl-[ACP] + NADP(+) [RHEA:41920]
  tetradecanoyl-[ACP] + H2O = tetradecanoate + holo-[ACP] + H(+) [RHEA:30123]
  hexadecanoyl-[ACP] + H2O = hexadecanoate + holo-[ACP] + H(+) [RHEA:41932]
  (2E)-tetradecenoyl-[ACP] + NADPH + H(+) = tetradecanoyl-[ACP] + NADP(+) [RHEA:41896]
  (2E)-octenoyl-[ACP] + NADPH + H(+) = octanoyl-[ACP] + NADP(+) [RHEA:41848]
  (3R)-hydroxyoctadecanoyl-[ACP] = (2E)-octadecenoyl-[ACP] + H2O [RHEA:41924]
  (2E)-octadecenoyl-[ACP] + NADPH + H(+) = octadecanoyl-[ACP] + NADP(+) [RHEA:41928]
  3-oxododecanoyl-[ACP] + NADPH + H(+) = (3R)-hydroxydodecanoyl-[ACP] + NADP(+) [RHEA:41872]
  holo-[ACP] + acetyl-CoA = acetyl-[ACP] + CoA [RHEA:41788]
  (2E)-hexenoyl-[ACP] + NADPH + H(+) = hexanoyl-[ACP] + NADP(+) [RHEA:41832]
  (2E)-hexadecenoyl-[ACP] + NADPH + H(+) = hexadecanoyl-[ACP] + NADP(+) [RHEA:41912]
  (2E)-decenoyl-[ACP] + NADPH + H(+) = decanoyl-[ACP] + NADP(+) [RHEA:41864]
  (2E)-dodecenoyl-[ACP] + NADPH + H(+) = dodecanoyl-[ACP] + NADP(+) [RHEA:41880]
  acetyl-[ACP] + malonyl-[ACP] + H(+) = 3-oxobutanoyl-[ACP] + holo-[ACP] + CO2 [RHEA:41800]
  3-oxotetradecanoyl-[ACP] + NADPH + H(+) = (3R)-hydroxytetradecanoyl-[ACP] + NADP(+) [RHEA:41888]
Member: 3-hydroxyacyl-[acyl-carrier-protein] dehydratase (EC 4.2.1.59); 3-oxoacyl-[acyl-carrier-protein] reductase (EC 1.1.1.100); beta-ketoacyl-[acyl-carrier-protein] synthase I (EC 2.3.1.41); enoyl-[acyl-carrier-protein] reductase (NADPH, Re-specific) (EC 1.3.1.39); enoyl-[acyl-carrier-protein] reductase (EC 1.3.1.104); oleoyl-[acyl-carrier-protein] hydrolase (EC 3.1.2.14); [acyl-carrier-protein] S-acetyltransferase (EC 2.3.1.38). Genes: AWZ03_007753 (A0A484BAN8)
  a (3R)-hydroxyacyl-[ACP] = a (2E)-enoyl-[ACP] + H2O [RHEA:13097]
  (3R)-hydroxydecanoyl-[ACP] = (2E)-decenoyl-[ACP] + H2O [RHEA:41860]
  a (3R)-hydroxyacyl-[ACP] + NADP(+) = a 3-oxoacyl-[ACP] + NADPH + H(+) [RHEA:17397]
  a fatty acyl-[ACP] + malonyl-[ACP] + H(+) = a 3-oxoacyl-[ACP] + holo-[ACP] + CO2 [RHEA:22836]
  tetradecanoyl-[ACP] + malonyl-[ACP] + H(+) = 3-oxohexadecanoyl-[ACP] + holo-[ACP] + CO2 [RHEA:41900]
  decanoyl-[ACP] + malonyl-[ACP] + H(+) = 3-oxododecanoyl-[ACP] + holo-[ACP] + CO2 [RHEA:41868]
  hexanoyl-[ACP] + malonyl-[ACP] + H(+) = 3-oxooctanoyl-[ACP] + holo-[ACP] + CO2 [RHEA:41836]
  octanoyl-[ACP] + malonyl-[ACP] + H(+) = 3-oxodecanoyl-[ACP] + holo-[ACP] + CO2 [RHEA:41852]
  dodecanoyl-[ACP] + malonyl-[ACP] + H(+) = 3-oxotetradecanoyl-[ACP] + holo-[ACP] + CO2 [RHEA:41884]
  butanoyl-[ACP] + malonyl-[ACP] + H(+) = 3-oxohexanoyl-[ACP] + holo-[ACP] + CO2 [RHEA:41820]
  a 2,3-saturated acyl-[ACP] + NADP(+) = a (2E)-enoyl-[ACP] + NADPH + H(+) [RHEA:22564]
  (3R)-hydroxyhexadecanoyl-[ACP] = (2E)-hexadecenoyl-[ACP] + H2O [RHEA:41908]
  (3R)-hydroxybutanoyl-[ACP] = (2E)-butenoyl-[ACP] + H2O [RHEA:41808]
  (3R)-hydroxyhexanoyl-[ACP] = (2E)-hexenoyl-[ACP] + H2O [RHEA:41828]
  3-oxodecanoyl-[ACP] + NADPH + H(+) = (3R)-hydroxydecanoyl-[ACP] + NADP(+) [RHEA:41856]
  3-oxooctanoyl-[ACP] + NADPH + H(+) = (3R)-hydroxyoctanoyl-[ACP] + NADP(+) [RHEA:41840]
  (3R)-hydroxytetradecanoyl-[ACP] = (2E)-tetradecenoyl-[ACP] + H2O [RHEA:41892]
  (2E)-butenoyl-[ACP] + NADPH + H(+) = butanoyl-[ACP] + NADP(+) [RHEA:41812]
  3-oxobutanoyl-[ACP] + NADPH + H(+) = (3R)-hydroxybutanoyl-[ACP] + NADP(+) [RHEA:41804]
  (3R)-hydroxyoctanoyl-[ACP] = (2E)-octenoyl-[ACP] + H2O [RHEA:41844]
  (3R)-hydroxydodecanoyl-[ACP] = (2E)-dodecenoyl-[ACP] + H2O [RHEA:41876]
  3-oxohexanoyl-[ACP] + NADPH + H(+) = (3R)-hydroxyhexanoyl-[ACP] + NADP(+) [RHEA:41824]
  hexadecanoyl-[ACP] + malonyl-[ACP] + H(+) = 3-oxooctadecanoyl-[ACP] + holo-[ACP] + CO2 [RHEA:41916]
  3-oxohexadecanoyl-[ACP] + NADPH + H(+) = (3R)-hydroxyhexadecanoyl-[ACP] + NADP(+) [RHEA:41904]
  hexadecanoyl-[ACP] + H2O = hexadecanoate + holo-[ACP] + H(+) [RHEA:41932]
  3-oxooctadecanoyl-[ACP] + NADPH + H(+) = (3R)-hydroxyoctadecanoyl-[ACP] + NADP(+) [RHEA:41920]
  (2E)-octenoyl-[ACP] + NADPH + H(+) = octanoyl-[ACP] + NADP(+) [RHEA:41848]
  (3R)-hydroxyoctadecanoyl-[ACP] = (2E)-octadecenoyl-[ACP] + H2O [RHEA:41924]
  tetradecanoyl-[ACP] + H2O = tetradecanoate + holo-[ACP] + H(+) [RHEA:30123]
  (2E)-hexenoyl-[ACP] + NADPH + H(+) = hexanoyl-[ACP] + NADP(+) [RHEA:41832]
  (2E)-hexadecenoyl-[ACP] + NADPH + H(+) = hexadecanoyl-[ACP] + NADP(+) [RHEA:41912]
  (2E)-octadecenoyl-[ACP] + NADPH + H(+) = octadecanoyl-[ACP] + NADP(+) [RHEA:41928]
  holo-[ACP] + acetyl-CoA = acetyl-[ACP] + CoA [RHEA:41788]
  3-oxododecanoyl-[ACP] + NADPH + H(+) = (3R)-hydroxydodecanoyl-[ACP] + NADP(+) [RHEA:41872]
  acetyl-[ACP] + malonyl-[ACP] + H(+) = 3-oxobutanoyl-[ACP] + holo-[ACP] + CO2 [RHEA:41800]
  3-oxotetradecanoyl-[ACP] + NADPH + H(+) = (3R)-hydroxytetradecanoyl-[ACP] + NADP(+) [RHEA:41888]
  (2E)-tetradecenoyl-[ACP] + NADPH + H(+) = tetradecanoyl-[ACP] + NADP(+) [RHEA:41896]
  (2E)-decenoyl-[ACP] + NADPH + H(+) = decanoyl-[ACP] + NADP(+) [RHEA:41864]
  (2E)-dodecenoyl-[ACP] + NADPH + H(+) = dodecanoyl-[ACP] + NADP(+) [RHEA:41880]
Member: very-long-chain (3R)-3-hydroxyacyl-CoA dehydratase (EC 4.2.1.134). Genes: AWZ03_010914 (A0A484B234), AWZ03_005768 (A0A484BGJ2)
  a very-long-chain (3R)-3-hydroxyacyl-CoA = a very-long-chain (2E)-enoyl-CoA + H2O [RHEA:45812]
Other members. Genes: AWZ03_009242 (A0A484B7T8)

Pathway: fatty acid biosynthesis (lipid metabolism) in Drosophila navojoa.
